Gut microbiome atlas model msp_1199: Vitamin B6 metabolism
Organism: unclassified Clostridiales 5 (metagenomic species pangenome msp_1199)
5 reactions.
The model file names no subsystems; reactions are grouped by the subsystem or pathway that their identifiers have in BiGG, VMH, KEGG or MetaCyc, so a group may be only a fragment of its pathway.

1. ATP:pyridoxal 5'-phosphotransferase (rxn00124), EC 2.7.1.35
   ATP + Pyridoxal => ADP + Pyridoxal phosphate  (cytosol)

2. ATP:pyridoxal 5'-phosphotransferase (rxn01396), EC 2.7.1.35
   ATP + Pyridoxol => ADP + Pyridoxine phosphate  (cytosol)

3. ATP:pyridoxal 5'-phosphotransferase (rxn01807), EC 2.7.1.35
   ATP + PM => ADP + Pyridoxamine phosphate  (cytosol)

4. O-Phospho-4-hydroxy-L-threonine:2-oxoglutarate aminotransferase (rxn03445), EC 2.6.1.52
   2-Oxoglutarate + 4-(Phosphonooxy)-threonine <=> L-Glutamate + 2-Oxo-3-hydroxy-4-phosphobutanoate  (cytosol)

5. O-Phospho-4-hydroxy-L-threonine phospho-lyase (adding water) (rxn03446), EC 4.2.3.1
   H2O + 4-(Phosphonooxy)-threonine => Phosphate + H+ + 4-Hydroxy-L-threonine  (cytosol)